Pathway: Pentose and glucuronate interconversions - Paenibacillus chitinolyticus
KEGG pathway pchi00040
Organism: Paenibacillus chitinolyticus (Prokaryotes > Bacteria > Bacilli > Paenibacillus)
The steps and any description are KEGG's general ones. This genome's genes are matched to them by orthology.
Class: Metabolism > Carbohydrate metabolism

[Reactions]
* UDP-glucose <=> UDP-glucuronate. UDP-glucose + H2O + 2 NAD+ <=> UDP-glucuronate + 2 NADH + 2 H+ (R00286, EC 1.1.1.22). Catalysed by UDPglucose 6-dehydrogenase: PC41400_05595, PC41400_22170, PC41400_24495.
* D-Xylulose <=> D-Xylulose 5-phosphate. ATP + D-Xylulose <=> ADP + D-Xylulose 5-phosphate (R01639, EC 2.7.1.17). Catalysed by xylulokinase: PC41400_20090.
* D-Glucose 1-phosphate => UDP-glucose. UTP + D-Glucose 1-phosphate <=> Diphosphate + UDP-glucose (R00289, EC 2.7.7.9). Catalysed by UTP--glucose-1-phosphate uridylyltransferase: galU (PC41400_05590), galU (PC41400_08815), galU (PC41400_22175), galU (PC41400_24500).
* D-Mannonate <=> 2-Dehydro-3-deoxy-D-gluconate. D-Mannonate <=> 2-Dehydro-3-deoxy-D-gluconate + H2O (R05606, EC 4.2.1.8). Catalysed by mannonate dehydratase: uxuA (PC41400_26675).
* L-Xylulose <=> L-Xylulose 1-phosphate. ATP + L-Xylulose <=> ADP + L-Xylulose 1-phosphate (R01902, EC 2.7.1.5). Catalysed by rhamnulokinase: PC41400_09370.
* 5-Dehydro-4-deoxy-D-glucuronate <=> (4S)-4,6-Dihydroxy-2,5-dioxohexanoate (R04383, EC 5.3.1.17). Catalysed by 4-deoxy-L-threo-5-hexosulose-uronate ketol-isomerase: PC41400_07870.
* 4-Deoxy-L-threo-hex-4-enopyranuronate <=> 5-Dehydro-4-deoxy-D-glucuronate (R13196, EC 4.2.99.25). Catalysed by unsaturated pyranuronate lyase: PC41400_12340.
* 2-Dehydro-3-deoxy-D-gluconate <=> (4S)-4,6-Dihydroxy-2,5-dioxohexanoate. 2-Dehydro-3-deoxy-D-gluconate + NAD+ <=> (4S)-4,6-Dihydroxy-2,5-dioxohexanoate + NADH + H+ (R01542, EC 1.1.1.127). Catalysed by 2-dehydro-3-deoxy-D-gluconate 5-dehydrogenase: kduD (PC41400_07880).
* D-Ribulose 5-phosphate <=> D-Xylulose 5-phosphate (R01529, EC 5.1.3.1). Catalysed by ribulose-phosphate 3-epimerase: PC41400_22075.
* D-Arabinose <=> D-Ribulose (R01577, EC 5.3.1.3). Catalysed by L-fucose/D-arabinose isomerase: PC41400_09365.
* D-Ribulose 1-phosphate <=> Glycerone phosphate + Glycolaldehyde (R12696, EC 4.1.2.17). Catalysed by L-fuculose-phosphate aldolase: PC41400_07745, PC41400_09375.
